Sulfate assimilation in Balaenoptera acutorostrata

Class: Sulfur metabolism. Proteins placed by automatic annotation (unreviewed entries).

Other members. Genes: PAPSS1 (A0A384AUJ1)
